Organism: Ceratophyllum demersum
Source: MapMan bin assignment (PLAZA 5.0)

Genes assigned to this bin (2):
- CDE02G1905
- CDE05G1339

MapMan bin: RNA processing > pre-mRNA splicing > U2-type-intron-specific major spliceosome > U5 small nuclear ribonucleoprotein particle (snRNP) > protein factor (U5-15kDa/YLS8)
Identifier: 16.2.1.4.1
Parent bin: RNA processing > pre-mRNA splicing > U2-type-intron-specific major spliceosome > U5 small nuclear ribonucleoprotein particle (snRNP)
